One subsystem of Zymoseptoria_brevis_gca_000966595.ASM96659v1-M-810.5470989025537 (icakin/zt-temperature-prothioconazole), a genome-scale metabolic model of Zymoseptoria brevis: 8 reactions and 8 genes.
The model file names no subsystems; reactions are grouped by the subsystem or pathway that their identifiers have in BiGG, VMH, KEGG or MetaCyc, so a group may be only a fragment of its pathway.

1. chorismate:L-glutamine aminotransferase (2.6.1.85)
   chorismate(2-) + L-glutamine zwitterion -> 4-amino-4-deoxychorismate(1-) + L-glutamate  (cytosol)
   Genes: KJX98968
   KEGG R01716

2. 4-amino-4-deoxychorismate pyruvate-lyase (4.1.3.38)
   4-amino-4-deoxychorismate(1-) -> 4-aminobenzoate + H+ + pyruvate  (cytosol)
   Genes: KJY00603 or KJY01762
   KEGG R05553

3. 6-(hydroxymethyl)-7.8-dihydropterin:4-aminobenzoate 2-amino-4-hydroxydihydropteridine-6-methenyltransferase (2.5.1.15)
   2-amino-6-(hydroxymethyl)-7,8-dihydropteridin-4-one + 4-aminobenzoate -> 7,8-dihydropteroate + H2O  (cytosol)
   Genes: KJX92193
   KEGG R03066

4. 7.8-dihydropteroate:L-glutamate ligase (ADP-forming) (6.3.2.12|6.3.2.17)
   ATP(4-) + 7,8-dihydropteroate + L-glutamate -> ADP(3-) + dihydrofolate(2-) + H+ + phosphate  (cytosol)
   Genes: KJX92798
   KEGG R02237

5. Tetrahydrofolate:L-glutamate gamma-ligase (ADP-forming) (6.3.2.17)
   ATP(4-) + L-glutamate + tetrahydropteroyl di-L-glutamate -> ADP(3-) + H+ + phosphate + tetrahydropteroyltri-L-glutamate(4-)  (cytosol)
   Genes: KJX98654
   KEGG R00942

6. Tetrahydrofolate:L-glutamate gamma-ligase (ADP-forming) (6.3.2.17)
   ATP(4-) + L-glutamate + (6S)-5,6,7,8-tetrahydrofolate -> ADP(3-) + H+ + phosphate + tetrahydropteroyl di-L-glutamate  (cytosol)
   Genes: KJX98654
   KEGG R00942

7. 7,8-dihydroneopterin-3'-triphosphate phosphohydrolase (alkaline optimum) (3.6.1.-), EC 3.1.3.1, 3.1.3.54, 3.1.7.6
   7,8-dihydroneopterin 3'-triphosphate(4-) + 3 H2O -> 7,8-dihydroneopterin + 3 phosphate + 2 H+  (cytosol)
   Genes: KJX93820 or KJY00786
   KEGG R04620

8. 7,8-dihydroneopterin glycolaldehyde-lyase [6-(hydroxymethyl)-7,8-dihydropterin-forming] (4.1.2.25)
   7,8-dihydroneopterin -> 2-amino-6-(hydroxymethyl)-7,8-dihydropteridin-4-one + glycolaldehyde  (cytosol)
   Genes: KJX92193
   KEGG R03504

Genes: KJX92193, KJX98968, KJX93820, KJY00786, KJY00603, KJY01762, KJX92798, KJX98654

Subsystem: Folate biosynthesis